Lipoate biosynthesis in Marinicauda algicola RMAR8-3

Genome GCF_017161425.1 (Alphaproteobacteria); 2 of 3 orthologous groups present.

- LipA, Lipoate synthase (COG0320; EC 2.8.1.8): JW792_RS04935 (WP_135996836.1, 322 aa)
  [[Fe-S] cluster scaffold protein carrying a second [4Fe-4S](2+) cluster] + N(6)-octanoyl-L-lysyl-[protein] + 2 oxidized [2Fe-2S]-[ferredoxin] + 2 S-adenosyl-L-methionine + 4 H(+) = [[Fe-S] cluster scaffold protein] + N(6)-[(R)-dihydrolipoyl]-L-lysyl-[protein] + 4 Fe(3+) + 2 hydrogen sulfide + 2 5'-deoxyadenosine + 2 L-methionine + 2 reduced [2Fe-2S]-[ferredoxin]
- LipB, Lipoate-protein ligase B (COG0321; EC 2.3.1.181): JW792_RS02705 (WP_206340885.1, 231 aa)
  octanoyl-[ACP] + L-lysyl-[protein] = N(6)-octanoyl-L-lysyl-[protein] + holo-[ACP] + H(+)
Not found in this genome: LplA (COG0095)
